Pathway: Aminobenzoate degradation - Paenibacillus peoriae
KEGG pathway ppeo00627
Organism: Paenibacillus peoriae (Prokaryotes > Bacteria > Bacilli > Paenibacillus)
Genes are placed on KEGG's reference pathway by orthology. The organism may not use every step.
Class: Metabolism > Xenobiotics biodegradation and metabolism

Reactions
* Parathion => Paraoxon. Parathion + [Reduced NADPH---hemoprotein reductase] + Oxygen <=> Paraoxon + [Oxidized NADPH---hemoprotein reductase] + Sulfur + H2O (R05259, EC 1.14.14.1). Catalysed by cytochrome P450 / NADPH-cytochrome P450 reductase: ABE82_17520.
* Phenol => 4-Hydroxybenzoate. 4-Hydroxybenzoate <=> Phenol + CO2 (R01238, EC 4.1.1.61). Catalysed by vanillate/4-hydroxybenzoate decarboxylase subunit C: ABE82_01985; flavin prenyltransferase: ABE82_15040, ABE82_01980; 4-hydroxybenzoate decarboxylase subunit C: ABE82_20590; vanillate/4-hydroxybenzoate decarboxylase subunit D: ABE82_01990.
* Benzamide => Benzoate. Benzamide + H2O <=> Benzoate + Ammonia (R05590, EC 3.5.1.4). Catalysed by amidase: ABE82_13195.
* Gallate => 1,2,3-Trihydroxybenzene. Gallate <=> 1,2,3-Trihydroxybenzene + CO2 (R03247, EC 4.1.1.59). Catalysed by gallate decarboxylase subunit D: ABE82_18535.
* 3-Hydroxy-5-oxohexanoate => 3-Hydroxy-5-oxohexanoyl-CoA. 3-Hydroxy-5-oxohexanoate + Acetyl-CoA <=> 3-Hydroxy-5-oxohexanoyl-CoA + Acetate (R07832, EC 2.8.3.8). Catalysed by acetate CoA/acetoacetate CoA-transferase alpha subunit: ABE82_06165; acetate CoA/acetoacetate CoA-transferase beta subunit: ABE82_06160.
